Spipo2G0020700 targets
Spirodela polyrhiza, PlantRegMap

Method: promoter scan with the factor's binding motif, no further support

Genes with the motif in their promoter (146):
Spipo29G0020000, Spipo2G0048700, Spipo13G0054600, Spipo2G0068300, Spipo29G0019900, Spipo3G0066200, Spipo0G0039000, Spipo12G0005200, Spipo30G0011000, Spipo4G0090300, Spipo11G0027200, Spipo6G0025600, Spipo0G0068000, Spipo13G0053800, Spipo7G0057800, Spipo2G0092300, Spipo13G0036300, Spipo1G0123800, Spipo0G0159000, Spipo8G0005200, Spipo5G0047800, Spipo8G0053600, Spipo2G0120600, Spipo3G0032900, Spipo7G0023600,
Spipo2G0009700, Spipo21G0024000, Spipo11G0024600, Spipo28G0003000, Spipo8G0025800, Spipo25G0000300, Spipo9G0015500, Spipo26G0013200, Spipo12G0020700, Spipo13G0051100, Spipo3G0016000, Spipo21G0030700, Spipo6G0051800, Spipo2G0126500, Spipo17G0040800, Spipo1G0118300, Spipo10G0047500, Spipo6G0038500, Spipo8G0060300, Spipo22G0021600, Spipo21G0003000, Spipo17G0012800, Spipo10G0032500, Spipo11G0016400, Spipo0G0159100,
Spipo13G0031900, Spipo1G0016000, Spipo16G0055700, Spipo0G0101700, Spipo22G0029700, Spipo0G0165100, Spipo26G0013100, Spipo18G0017200, Spipo8G0020000, Spipo26G0012700, Spipo9G0064400, Spipo32G0010500, Spipo3G0078800, Spipo0G0182700, Spipo2G0020400, Spipo2G0106000, Spipo1G0016800, Spipo30G0006300, Spipo3G0055100, Spipo2G0091400, Spipo7G0031400, Spipo6G0049500, Spipo6G0054600, Spipo0G0189700, Spipo1G0097300,
Spipo20G0009100, Spipo9G0006400, Spipo0G0029600, Spipo23G0000400, Spipo24G0031000, Spipo19G0017400, Spipo16G0038300, Spipo14G0024200, Spipo19G0027400, Spipo17G0031400, Spipo7G0051400, Spipo6G0025200, Spipo7G0008600, Spipo3G0088700, Spipo7G0028100, Spipo0G0024800, Spipo9G0003500, Spipo0G0046600, Spipo7G0008500, Spipo4G0092200, Spipo9G0021200, Spipo3G0091700, Spipo13G0033200, Spipo16G0039200, Spipo3G0020200,
Spipo26G0007900, Spipo14G0055900, Spipo6G0026200, Spipo3G0007700, Spipo29G0028600, Spipo4G0064600, Spipo16G0000900, Spipo0G0143300, Spipo3G0078900, Spipo15G0033400, Spipo17G0031500, Spipo1G0016100, Spipo16G0026500, Spipo1G0021100, Spipo2G0076500, Spipo16G0025000, Spipo8G0025100, Spipo29G0028500, Spipo5G0002200, Spipo0G0149000, Spipo5G0007400, Spipo3G0061700, Spipo9G0057100, Spipo18G0014900, Spipo5G0028300,
Spipo17G0011500, Spipo3G0023000, Spipo7G0011900, Spipo3G0042000, Spipo3G0017700, Spipo11G0050800, Spipo2G0037400, Spipo5G0067400, Spipo9G0060500, Spipo0G0104600, Spipo29G0019800, Spipo29G0019600, Spipo10G0052500, Spipo10G0052000, Spipo9G0024100, Spipo23G0019000, Spipo3G0072900, Spipo21G0000700, Spipo11G0021500, Spipo11G0002100, Spipo26G0003600
